Organism: Segatella copri DSM 18205. Proteins placed by automatic annotation (unreviewed entries).

Sub-pathway: L-histidine from 5-phospho-alpha-D-ribose 1-diphosphate
Step 1 of 9: ATP phosphoribosyltransferase (EC 2.4.2.17). Genes: hisG (PREVCOP_03908, D1P9M5)
  1-(5-phospho-beta-D-ribosyl)-ATP + diphosphate = 5-phospho-alpha-D-ribose 1-diphosphate + ATP [RHEA:18473]
Step 3 of 9: phosphoribosyl-AMP cyclohydrolase (EC 3.5.4.19); phosphoribosyl-ATP diphosphatase (EC 3.6.1.31). Genes: hisE (PREVCOP_03724, D1P967)
  1-(5-phospho-beta-D-ribosyl)-5'-AMP + H2O = 1-(5-phospho-beta-D-ribosyl)-5-[(5-phospho-beta-D-ribosylamino)methylideneamino]imidazole-4-carboxamide [RHEA:20049]
  1-(5-phospho-beta-D-ribosyl)-ATP + H2O = 1-(5-phospho-beta-D-ribosyl)-5'-AMP + diphosphate + H(+) [RHEA:22828]
Step 4 of 9: 1-(5-phosphoribosyl)-5-[(5-phosphoribosylamino)methylideneamino]imidazole-4-carboxamide isomerase (EC 5.3.1.16). Genes: hisA (PREVCOP_03726, D1P969)
  1-(5-phospho-beta-D-ribosyl)-5-[(5-phospho-beta-D-ribosylamino)methylideneamino]imidazole-4-carboxamide = 5-[(5-phospho-1-deoxy-D-ribulos-1-ylimino)methylamino]-1-(5-phospho-beta-D-ribosyl)imidazole-4-carboxamide [RHEA:15469]
Step 5 of 9: imidazole glycerol-phosphate synthase (EC 4.3.2.10). Genes: hisF (PREVCOP_03725, D1P968)
  5-[(5-phospho-1-deoxy-D-ribulos-1-ylimino)methylamino]-1-(5-phospho-beta-D-ribosyl)imidazole-4-carboxamide + L-glutamine = D-erythro-1-(imidazol-4-yl)glycerol 3-phosphate + 5-amino-1-(5-phospho-beta-D-ribosyl)imidazole-4-carboxamide + L-glutamate + H(+) [RHEA:24793]
Step 5 of 9: imidazole glycerol-phosphate synthase (EC 4.3.2.10); glutaminase (EC 3.5.1.2). Genes: hisH (PREVCOP_03727, D1P970)
  5-[(5-phospho-1-deoxy-D-ribulos-1-ylimino)methylamino]-1-(5-phospho-beta-D-ribosyl)imidazole-4-carboxamide + L-glutamine = D-erythro-1-(imidazol-4-yl)glycerol 3-phosphate + 5-amino-1-(5-phospho-beta-D-ribosyl)imidazole-4-carboxamide + L-glutamate + H(+) [RHEA:24793]
  L-glutamine + H2O = L-glutamate + NH4(+) [RHEA:15889]
Step 6 of 9: imidazoleglycerol-phosphate dehydratase (EC 4.2.1.19); histidinol-phosphatase (EC 3.1.3.15). Genes: hisB (PREVCOP_06625, D1PHA5)
  D-erythro-1-(imidazol-4-yl)glycerol 3-phosphate = 3-(imidazol-4-yl)-2-oxopropyl phosphate + H2O [RHEA:11040]
  L-histidinol phosphate + H2O = L-histidinol + phosphate [RHEA:14465]
Step 7 of 9: histidinol-phosphate transaminase (EC 2.6.1.9). Genes: hisC (PREVCOP_03906, D1P9M3)
  L-histidinol phosphate + 2-oxoglutarate = 3-(imidazol-4-yl)-2-oxopropyl phosphate + L-glutamate [RHEA:23744]
Step 9 of 9: histidinol dehydrogenase (EC 1.1.1.23). Genes: hisD (PREVCOP_03907, D1P9M4)
  L-histidinol + 2 NAD(+) + H2O = L-histidine + 2 NADH + 3 H(+) [RHEA:20641]

Pathway: L-histidine biosynthesis (amino-acid biosynthesis) in Segatella copri DSM 18205.
